IMP biosynthesis via salvage pathway in Spinactinospora alkalitolerans

Class: Purine metabolism. Proteins placed by automatic annotation (unreviewed entries).

Sub-pathway: IMP from hypoxanthine
Step 1 of 1: hypoxanthine phosphoribosyltransferase (EC 2.4.2.8). Genes: HDA32_005085 (A0A852U383)
  GMP + diphosphate = guanine + 5-phospho-alpha-D-ribose 1-diphosphate [RHEA:25424]
  IMP + diphosphate = hypoxanthine + 5-phospho-alpha-D-ribose 1-diphosphate [RHEA:17973]
